# Pyruvate metabolism - Enterobacteriaceae bacterium S05
KEGG pathway ebu00620
Organism: Enterobacteriaceae bacterium S05 (Prokaryotes > Bacteria > Enterobacteria > unclassified Enterobacteriaceae)
The steps and any description are KEGG's general ones. This genome's genes are matched to them by orthology.
Class: Metabolism > Carbohydrate metabolism

## Pyruvate oxidation, pyruvate => acetyl-CoA (module M00307, complete in this genome)
(1) Pyruvate + Thiamin diphosphate => 2-(alpha-Hydroxyethyl)thiamine diphosphate. Pyruvate + Thiamin diphosphate <=> 2-(alpha-Hydroxyethyl)thiamine diphosphate + CO2 (R00014, EC 1.2.4.1). Catalysed by pyruvate dehydrogenase E1 component: aceE (CUC76_11045).
(2) 2-(alpha-Hydroxyethyl)thiamine diphosphate + Enzyme N6-(lipoyl)lysine <=> [Dihydrolipoyllysine-residue acetyltransferase] S-acetyldihydrolipoyllysine + Thiamin diphosphate (R03270, EC 1.2.4.1). Catalysed by pyruvate dehydrogenase E1 component: aceE.
(3) [Dihydrolipoyllysine-residue acetyltransferase] S-acetyldihydrolipoyllysine <=> Acetyl-CoA + Enzyme N6-(dihydrolipoyl)lysine. Acetyl-CoA + Enzyme N6-(dihydrolipoyl)lysine <=> CoA + [Dihydrolipoyllysine-residue acetyltransferase] S-acetyldihydrolipoyllysine (R02569, EC 2.3.1.12). Catalysed by pyruvate dehydrogenase E2 component (dihydrolipoyllysine-residue acetyltransferase): CUC76_10270, aceF (CUC76_11040).
  Alternative to steps 1-3: Pyruvate => Acetyl-CoA. Pyruvate + CoA + NAD+ <=> Acetyl-CoA + CO2 + NADH + H+ (R00209, EC 1.2.1.104). Catalysed by pyruvate dehydrogenase E1 component: aceE; dihydrolipoyl dehydrogenase: lpdA (CUC76_10275), lpdA (CUC76_11035); pyruvate dehydrogenase E2 component (dihydrolipoyllysine-residue acetyltransferase): CUC76_10270, aceF. Alternatively: 2 Reduced ferredoxin + Acetyl-CoA + CO2 + 2 H+ <=> 2 Oxidized ferredoxin + Pyruvate + CoA (R01196, EC 1.2.7.1). Catalysed by pyruvate-ferredoxin/flavodoxin oxidoreductase: nifJ (CUC76_03840). Alternatively: Pyruvate + CoA + Oxidized flavodoxin <=> Acetyl-CoA + CO2 + Reduced flavodoxin (R10866, EC 1.2.8.1). Catalysed by pyruvate-ferredoxin/flavodoxin oxidoreductase: nifJ.
(4) Enzyme N6-(dihydrolipoyl)lysine <=> Enzyme N6-(lipoyl)lysine. Enzyme N6-(dihydrolipoyl)lysine + NAD+ <=> Enzyme N6-(lipoyl)lysine + NADH + H+ (R07618, EC 1.8.1.4). Catalysed by dihydrolipoyl dehydrogenase: lpdA.

## Phosphate acetyltransferase-acetate kinase pathway, acetyl-CoA => acetate (module M00579, complete in this genome)
(1) Acetyl-CoA <=> Acetyl phosphate. Acetyl-CoA + Orthophosphate <=> CoA + Acetyl phosphate (R00230, EC 2.3.1.8). Catalysed by phosphate acetyltransferase: CUC76_22930; putative phosphotransacetylase: CUC76_12270.
(2) Acetyl phosphate <=> Acetate. ATP + Acetate <=> ADP + Acetyl phosphate (R00315, EC 2.7.2.1). Catalysed by acetate kinase: CUC76_22935.

## CAM (Crassulacean acid metabolism), dark (module M00168, complete in this genome)
(1) Phosphoenolpyruvate + CO2 => Oxaloacetate. Orthophosphate + Oxaloacetate <=> H2O + Phosphoenolpyruvate + CO2 (R00345, EC 4.1.1.31). Catalysed by phosphoenolpyruvate carboxylase: CUC76_14895.
(2) Oxaloacetate <=> (S)-Malate. (S)-Malate + NAD+ <=> Oxaloacetate + NADH + H+ (R00342, EC 1.1.1.37). Catalysed by malate dehydrogenase: CUC76_18090.

## Further reactions
  (S)-Malate <=> Pyruvate + CO2. (S)-Malate + NADP+ <=> Pyruvate + CO2 + NADPH + H+ (R00216, EC 1.1.1.40). Catalysed by malate dehydrogenase (oxaloacetate-decarboxylating)(NADP+): CUC76_22380.
  Pyruvate <=> Phosphoenolpyruvate. ATP + Pyruvate + H2O <=> AMP + Phosphoenolpyruvate + Orthophosphate (R00199, EC 2.7.9.2). Catalysed by pyruvate, water dikinase: CUC76_00175.
  Phosphoenolpyruvate => Pyruvate. ATP + Pyruvate <=> ADP + Phosphoenolpyruvate (R00200, EC 2.7.1.40). Catalysed by pyruvate kinase: CUC76_00325, pyk (CUC76_24675).
  Acetyl phosphate => Acetate. Acetyl phosphate + H2O <=> Acetate + Orthophosphate (R00317, EC 3.6.1.7). Catalysed by acylphosphatase: CUC76_06335.
  Acetyl-CoA + Formate <=> Pyruvate. Acetyl-CoA + Formate <=> CoA + Pyruvate (R00212, EC 2.3.1.54). Catalysed by formate C-acetyltransferase: pflB (CUC76_06645), pflB (CUC76_25150).
  Acetate <=> Acetyl adenylate. ATP + Acetate <=> Diphosphate + Acetyl adenylate (R00316, EC 6.2.1.1). Catalysed by acetyl-CoA synthetase: acs (CUC76_13685).
  Acetyl adenylate <=> Acetyl-CoA. Acetyl adenylate + CoA <=> AMP + Acetyl-CoA (R00236, EC 6.2.1.1). Catalysed by acetyl-CoA synthetase: acs.
  Acetyl-CoA => Acetoacetyl-CoA. 2 Acetyl-CoA <=> CoA + Acetoacetyl-CoA (R00238, EC 2.3.1.9). Catalysed by acetyl-CoA C-acetyltransferase: CUC76_00745, CUC76_03570, CUC76_19955.
  Acetyl-CoA => (S)-Malate. (S)-Malate + CoA <=> Acetyl-CoA + H2O + Glyoxylate (R00472, EC 2.3.3.9). Catalysed by malate synthase: CUC76_14105.
  (S)-Malate <=> Pyruvate. (S)-Malate + NAD+ <=> Pyruvate + CO2 + NADH + H+ (R00214, EC 1.1.1.38). Catalysed by malate dehydrogenase (oxaloacetate-decarboxylating): CUC76_01895, CUC76_24660.
  Pyruvate => Acetate. Pyruvate + Ubiquinone + H2O <=> Acetate + Ubiquinol + CO2 (R03145, EC 1.2.5.1). Catalysed by pyruvate dehydrogenase (quinone): CUC76_06795.
  Acetyl-CoA => Malonyl-CoA. ATP + Acetyl-CoA + HCO3- <=> ADP + Orthophosphate + Malonyl-CoA (R00742, EC 6.4.1.2). Catalysed by acetyl-CoA carboxylase, biotin carboxylase subunit: accC (CUC76_17970); acetyl-CoA carboxylase carboxyl transferase subunit alpha: CUC76_10620; acetyl-CoA carboxylase carboxyl transferase subunit beta: CUC76_22835; acetyl-CoA carboxylase biotin carboxyl carrier protein: accB (CUC76_17975).
  Acetyl-CoA => alpha-Isopropylmalate. alpha-Isopropylmalate + CoA <=> Acetyl-CoA + 3-Methyl-2-oxobutanoic acid + H2O (R01213, EC 2.3.3.13). Catalysed by 2-isopropylmalate synthase: CUC76_11255, leuA (CUC76_21225).
  Pyruvate <=> (R)-Lactate. (R)-Lactate + Quinone <=> Pyruvate + Hydroquinone (R11591, EC 1.1.5.12). Catalysed by D-lactate dehydrogenase (quinone): CUC76_23615.
  (R)-Lactate <=> Pyruvate. (R)-Lactate + NAD+ <=> Pyruvate + NADH + H+ (R00704, EC 1.1.1.28). Catalysed by D-lactate dehydrogenase (quinone): CUC76_23615; D-lactate dehydrogenase: CUC76_03820.
  Oxaloacetate <=> Phosphoenolpyruvate. ATP + Oxaloacetate <=> ADP + Phosphoenolpyruvate + CO2 (R00341, EC 4.1.1.49). Catalysed by phosphoenolpyruvate carboxykinase (ATP): pckA (CUC76_17395), pckA (CUC76_25185).
  Phosphoenolpyruvate => Pyruvate. Nucleoside triphosphate + Pyruvate <=> NDP + Phosphoenolpyruvate (R02320, EC 2.7.1.40). Catalysed by pyruvate kinase: CUC76_00325, pyk.
  Oxaloacetate => Pyruvate. Oxaloacetate + 2 Sodium cation <=> Pyruvate + CO2 + 2 Sodium cation (R12212, EC 7.2.4.2). Catalysed by oxaloacetate decarboxylase (Na+ extruding) subunit alpha: oadA (CUC76_11520); oxaloacetate decarboxylase (Na+ extruding) subunit gamma: CUC76_11515; carboxybiotin decarboxylase: CUC76_11525.
  (S)-Malate <=> Fumarate. (S)-Malate <=> Fumarate + H2O (R01082, EC 4.2.1.2). Catalysed by fumarate hydratase D: CUC76_00330; fumarate hydratase, class I: CUC76_03270, CUC76_03435; fumarate hydratase, class II: fumC (CUC76_03430).
  Fumarate => Succinate. Quinone + Succinate <=> Hydroquinone + Fumarate (R02164, EC 1.3.5.1). Catalysed by succinate dehydrogenase flavoprotein subunit: CUC76_13305; succinate dehydrogenase iron-sulfur subunit: CUC76_13310; succinate dehydrogenase subunit C: CUC76_13315; succinate dehydrogenase subunit D: CUC76_13320.
  (S)-Malate <=> Oxaloacetate. (S)-Malate + FAD <=> Oxaloacetate + FADH2 (R01257, EC 1.1.5.4). Catalysed by malate dehydrogenase (quinone): mqo (CUC76_03225), mqo (CUC76_23270).
  (S)-Lactate => Pyruvate. (S)-Lactate + 2 Ferricytochrome c <=> Pyruvate + 2 Ferrocytochrome c + 2 H+ (R00196, EC 1.1.2.3). Catalysed by L-lactate dehydrogenase (cytochrome): CUC76_00270, lldD (CUC76_16375).
  (S)-Lactate <=> Pyruvate. (S)-Lactate + NAD+ <=> Pyruvate + NADH + H+ (R00703, EC 1.1.1.27). Catalysed by L-lactate dehydrogenase: CUC76_02820.
  Ethanol <=> Acetaldehyde. Ethanol + NADP+ <=> Acetaldehyde + NADPH + H+ (R00746, EC 1.1.1.2). Catalysed by alcohol/geraniol dehydrogenase (NADP+): CUC76_12625; alcohol dehydrogenase (NADP+): CUC76_16020.
  Acetaldehyde <=> Acetyl-CoA. Acetaldehyde + CoA + NAD+ <=> Acetyl-CoA + NADH + H+ (R00228, EC 1.2.1.10). Catalysed by acetaldehyde dehydrogenase (acetylating): CUC76_12240; acetaldehyde dehydrogenase / alcohol dehydrogenase: CUC76_25485; acetaldehyde dehydrogenase: CUC76_00400.
  Acetaldehyde <=> Acetate. Acetaldehyde + NADP+ + H2O <=> Acetate + NADPH + H+ (R00711, EC 1.2.1.-). Catalysed by aldehyde dehydrogenase: CUC76_21360.
  Ethanol <=> Acetaldehyde. Ethanol + NAD+ <=> Acetaldehyde + NADH + H+ (R00754, EC 1.1.1.1). Catalysed by alcohol dehydrogenase: fucO (CUC76_15090); S-(hydroxymethyl)glutathione dehydrogenase / alcohol dehydrogenase: CUC76_01350; acetaldehyde dehydrogenase / alcohol dehydrogenase: CUC76_25485; alcohol dehydrogenase, propanol-preferring: CUC76_01865.
  (R)-S-Lactoylglutathione => (R)-Lactate. (R)-S-Lactoylglutathione + H2O <=> Glutathione + (R)-Lactate (R01736, EC 3.1.2.6). Catalysed by hydroxyacylglutathione hydrolase: CUC76_06525, CUC76_10470.
  (R)-Lactaldehyde <=> Methylglyoxal. (R)-Lactaldehyde + NAD+ <=> Methylglyoxal + NADH + H+ (R02527, EC 1.1.1.79). Catalysed by glyoxylate/hydroxypyruvate reductase: CUC76_05970, CUC76_21410.
  Methylglyoxal => Pyruvate. Methylglyoxal + NAD+ + H2O <=> Pyruvate + NADH + H+ (R00203, EC 1.2.1.22). Catalysed by lactaldehyde dehydrogenase / glycolaldehyde dehydrogenase: CUC76_03510.
  (S)-Lactaldehyde => (S)-Lactate. (S)-Lactaldehyde + NAD+ + H2O <=> (S)-Lactate + NADH + H+ (R01446, EC 1.2.1.22). Catalysed by lactaldehyde dehydrogenase / glycolaldehyde dehydrogenase: CUC76_03510.
  (R)-S-Lactoylglutathione <=> Methylglyoxal. (R)-S-Lactoylglutathione <=> Glutathione + Methylglyoxal (R02530, EC 4.4.1.5). Catalysed by lactoylglutathione lyase: CUC76_00995, CUC76_01155.
  Ethanol => Acetaldehyde. Ethanol + Ubiquinone <=> Acetaldehyde + Ubiquinol (R09479, EC 1.1.5.5). Catalysed by alcohol dehydrogenase (quinone), cytochrome c subunit: CUC76_00580.

## Other genes on the map
  CUC76_16575: glyoxylate/hydroxypyruvate reductase GhrB [K00090; EC 1.1.1.79, 1.1.1.81, 1.1.1.215]
  CUC76_24980: isomerase/hydrolase [K29029; EC 5.3.2.2]

## Compounds on the reference map, across all species
Pyruvate; Acetyl-CoA; Acetate; Oxaloacetate; Succinate; Formate; Thiamin diphosphate; Phosphoenolpyruvate; Malonyl-CoA; Acetaldehyde; Fumarate; (S)-Malate; (S)-Lactate; Acetyl phosphate; (R)-Lactate; Acetoacetyl-CoA; (S)-Lactaldehyde; Ethanol; Methylglyoxal; (R)-Lactaldehyde; (R)-2-Hydroxybutane-1,2,4-tricarboxylate; (R)-2-Ethylmalate; alpha-Isopropylmalate; Acetylenedicarboxylate; (R)-S-Lactoylglutathione; 2-Hydroxyethylenedicarboxylate; 2-(alpha-Hydroxyethyl)thiamine diphosphate; Acetyl adenylate; 2-Propylmalate; Enzyme N6-(lipoyl)lysine; Enzyme N6-(dihydrolipoyl)lysine; [Dihydrolipoyllysine-residue acetyltransferase] S-acetyldihydrolipoyllysine

## Modules complete in this genome
  Phosphate acetyltransferase-acetate kinase pathway, acetyl-CoA => acetate (M00579)
  CAM (Crassulacean acid metabolism), dark (M00168)
  Pyruvate oxidation, pyruvate => acetyl-CoA (M00307)

## Related pathways
  Glycolysis / Gluconeogenesis; Citrate cycle (TCA cycle); Fatty acid biosynthesis; Alanine, aspartate and glutamate metabolism; Glycine, serine and threonine metabolism; Valine, leucine and isoleucine biosynthesis; Lysine biosynthesis; Glyoxylate and dicarboxylate metabolism; Propanoate metabolism; Butanoate metabolism; Nicotinate and nicotinamide metabolism
